A KEGG organism pathway
Organism: Exaiptasia diaphana (Aiptasia) (Eukaryotes > Animals > other Eumetazoa > Cnidarians)
The steps and any description are KEGG's general ones. This genome's genes are matched to them by orthology.
Only part of this genome's gene assignments is listed here.

[Reaction sequence 1]
1. Pyruvate + Thiamin diphosphate => 2-(alpha-Hydroxyethyl)thiamine diphosphate. Pyruvate + Thiamin diphosphate <=> 2-(alpha-Hydroxyethyl)thiamine diphosphate + CO2 (R00014, EC 1.2.4.1). Catalysed by pyruvate dehydrogenase E1 component subunit alpha: 110248983; pyruvate dehydrogenase E1 component subunit beta: 110242487.
2. 2-(alpha-Hydroxyethyl)thiamine diphosphate + Enzyme N6-(lipoyl)lysine <=> [Dihydrolipoyllysine-residue acetyltransferase] S-acetyldihydrolipoyllysine + Thiamin diphosphate (R03270, EC 1.2.4.1). Catalysed by pyruvate dehydrogenase E1 component subunit alpha: 110248983; pyruvate dehydrogenase E1 component subunit beta: 110242487.
3. [Dihydrolipoyllysine-residue acetyltransferase] S-acetyldihydrolipoyllysine => Acetyl-CoA + Enzyme N6-(dihydrolipoyl)lysine. Acetyl-CoA + Enzyme N6-(dihydrolipoyl)lysine <=> CoA + [Dihydrolipoyllysine-residue acetyltransferase] S-acetyldihydrolipoyllysine (R02569, EC 2.3.1.12). Catalysed by pyruvate dehydrogenase E2 component (dihydrolipoyllysine-residue acetyltransferase): 110234359.
* Alternative to steps 1-3: Pyruvate => Acetyl-CoA. Pyruvate + CoA + NAD+ <=> Acetyl-CoA + CO2 + NADH + H+ (R00209, EC 1.2.1.104). Catalysed by pyruvate dehydrogenase E1 component subunit alpha: 110248983; pyruvate dehydrogenase E1 component subunit beta: 110242487; dihydrolipoyl dehydrogenase: 110247709; pyruvate dehydrogenase E2 component (dihydrolipoyllysine-residue acetyltransferase): 110234359.
4. Enzyme N6-(dihydrolipoyl)lysine <=> Enzyme N6-(lipoyl)lysine. Enzyme N6-(dihydrolipoyl)lysine + NAD+ <=> Enzyme N6-(lipoyl)lysine + NADH + H+ (R07618, EC 1.8.1.4). Catalysed by dihydrolipoyl dehydrogenase: 110247709.

[Reaction sequence 2]
1. Glycine + Lipoylprotein <=> [Protein]-S8-aminomethyldihydrolipoyllysine + CO2 (R03425, EC 1.4.4.2). Catalysed by glycine cleavage system P protein (glycine dehydrogenase): 110239547.
2. [Protein]-S8-aminomethyldihydrolipoyllysine + Tetrahydrofolate <=> Dihydrolipoylprotein + 5,10-Methylenetetrahydrofolate + Ammonia (R04125, EC 2.1.2.10). Catalysed by glycine cleavage system T protein (aminomethyltransferase): 110245205.
3. Dihydrolipoylprotein <=> Lipoylprotein. Dihydrolipoylprotein + NAD+ <=> Lipoylprotein + NADH + H+ (R03815, EC 1.8.1.4). Catalysed by dihydrolipoyl dehydrogenase: 110247709.
4. From the substrate of step 2: Glycine + Tetrahydrofolate => Ammonia + 5,10-Methylenetetrahydrofolate. Glycine + Tetrahydrofolate + NAD+ <=> 5,10-Methylenetetrahydrofolate + Ammonia + CO2 + NADH + H+ (R01221, EC 1.4.1.27). Catalysed by glycine cleavage system P protein (glycine dehydrogenase): 110239547; dihydrolipoyl dehydrogenase: 110247709; glycine cleavage system T protein (aminomethyltransferase): 110245205; glycine cleavage system H protein: 110236647.

[Reaction sequence 3]
1. Octanoyl-[acp] => [Glycine cleavage system H]-N6-octanoyl-L-lysine. Octanoyl-[acp] + Glycine cleavage system H <=> [Glycine cleavage system H]-N6-octanoyl-L-lysine + Acyl-carrier protein (R12428, EC 2.3.1.181). Catalysed by lipoyl(octanoyl) transferase 2: 110234182.
2. [Glycine cleavage system H]-N6-octanoyl-L-lysine => Dihydrolipoylprotein. [Glycine cleavage system H]-N6-octanoyl-L-lysine + [Fe-S] cluster scaffold protein carrying a [4Fe-4S]2+ cluster + 2 S-Adenosyl-L-methionine + 2 Reduced [2Fe-2S] ferredoxin + 8 H+ <=> Dihydrolipoylprotein + [Fe-S] cluster scaffold protein + 2 Hydrogen sulfide + 4 Fe2+ + 2 L-Methionine + 2 5'-Deoxyadenosine + 2 Oxidized [2Fe-2S] ferredoxin (R12424, EC 2.8.1.8). Catalysed by lipoyl synthase: 110242995.

[Further reactions]
* [Lipoyl-carrier protein E2]-N6-octanoyl-L-lysine => Enzyme N6-(dihydrolipoyl)lysine. [Lipoyl-carrier protein E2]-N6-octanoyl-L-lysine + [Fe-S] cluster scaffold protein carrying a [4Fe-4S]2+ cluster + 2 S-Adenosyl-L-methionine + 2 Reduced [2Fe-2S] ferredoxin + 8 H+ <=> Enzyme N6-(dihydrolipoyl)lysine + [Fe-S] cluster scaffold protein + 2 Hydrogen sulfide + 4 Fe2+ + 2 L-Methionine + 2 5'-Deoxyadenosine + 2 Oxidized [2Fe-2S] ferredoxin (R12423, EC 2.8.1.8). Catalysed by lipoyl synthase: 110242995.
* Links Enzyme N6-(dihydrolipoyl)lysine + 2-Methylpropanoyl-CoA and [Dihydrolipoyllysine-residue (2-methylpropanoyl)transferase] S-(2-methylpropanoyl)dihydrolipoyllysine. 2-Methylpropanoyl-CoA + Enzyme N6-(dihydrolipoyl)lysine <=> CoA + [Dihydrolipoyllysine-residue (2-methylpropanoyl)transferase] S-(2-methylpropanoyl)dihydrolipoyllysine (R02662, EC 2.3.1.168). Catalysed by 2-oxoisovalerate dehydrogenase E2 component (dihydrolipoyl transacylase): 110255140.
* Links Enzyme N6-(dihydrolipoyl)lysine + (S)-2-Methylbutanoyl-CoA and [Dihydrolipoyllysine-residue (2-methylpropanoyl)transferase] S-(2-methylbutanoyl)dihydrolipoyllysine. (S)-2-Methylbutanoyl-CoA + Enzyme N6-(dihydrolipoyl)lysine <=> CoA + [Dihydrolipoyllysine-residue (2-methylpropanoyl)transferase] S-(2-methylbutanoyl)dihydrolipoyllysine (R03174, EC 2.3.1.168). Catalysed by 2-oxoisovalerate dehydrogenase E2 component (dihydrolipoyl transacylase): 110255140.
* Links Enzyme N6-(dihydrolipoyl)lysine + 3-Methylbutanoyl-CoA and [Dihydrolipoyllysine-residue (2-methylpropanoyl)transferase] S-(3-methylbutanoyl)dihydrolipoyllysine. 3-Methylbutanoyl-CoA + Enzyme N6-(dihydrolipoyl)lysine <=> CoA + [Dihydrolipoyllysine-residue (2-methylpropanoyl)transferase] S-(3-methylbutanoyl)dihydrolipoyllysine (R04097, EC 2.3.1.168). Catalysed by 2-oxoisovalerate dehydrogenase E2 component (dihydrolipoyl transacylase): 110255140.
* 2-Oxoglutarate + Thiamin diphosphate => 3-Carboxy-1-hydroxypropyl-ThPP. 2-Oxoglutarate + Thiamin diphosphate <=> 3-Carboxy-1-hydroxypropyl-ThPP + CO2 (R00621, EC 1.2.4.2). Catalysed by 2-oxoglutarate dehydrogenase E1 component: 110234311.
* 3-Carboxy-1-hydroxypropyl-ThPP + Enzyme N6-(lipoyl)lysine <=> [Dihydrolipoyllysine-residue succinyltransferase] S-succinyldihydrolipoyllysine + Thiamin diphosphate (R03316, EC 1.2.4.2). Catalysed by 2-oxoglutarate dehydrogenase E1 component: 110234311.
* Links Thiamin diphosphate + 3-Methyl-2-oxobutanoic acid and 2-Methyl-1-hydroxypropyl-ThPP. 3-Methyl-2-oxobutanoic acid + Thiamin diphosphate <=> 2-Methyl-1-hydroxypropyl-ThPP + CO2 (R07599, EC 1.2.4.4). Catalysed by 2-oxoisovalerate dehydrogenase E1 component subunit alpha: 110240377; 2-oxoisovalerate dehydrogenase E1 component subunit beta: 110234578.
* Links 2-Methyl-1-hydroxypropyl-ThPP + Enzyme N6-(lipoyl)lysine and Thiamin diphosphate + [Dihydrolipoyllysine-residue (2-methylpropanoyl)transferase] S-(2-methylpropanoyl)dihydrolipoyllysine. 2-Methyl-1-hydroxypropyl-ThPP + Enzyme N6-(lipoyl)lysine <=> [Dihydrolipoyllysine-residue (2-methylpropanoyl)transferase] S-(2-methylpropanoyl)dihydrolipoyllysine + Thiamin diphosphate (R07600, EC 1.2.4.4). Catalysed by 2-oxoisovalerate dehydrogenase E1 component subunit alpha: 110240377; 2-oxoisovalerate dehydrogenase E1 component subunit beta: 110234578.
* Links Thiamin diphosphate + 4-Methyl-2-oxopentanoate and 3-Methyl-1-hydroxybutyl-ThPP. 4-Methyl-2-oxopentanoate + Thiamin diphosphate <=> 3-Methyl-1-hydroxybutyl-ThPP + CO2 (R07601, EC 1.2.4.4). Catalysed by 2-oxoisovalerate dehydrogenase E1 component subunit alpha: 110240377; 2-oxoisovalerate dehydrogenase E1 component subunit beta: 110234578.
* Links 3-Methyl-1-hydroxybutyl-ThPP + Enzyme N6-(lipoyl)lysine and Thiamin diphosphate + [Dihydrolipoyllysine-residue (2-methylpropanoyl)transferase] S-(3-methylbutanoyl)dihydrolipoyllysine. 3-Methyl-1-hydroxybutyl-ThPP + Enzyme N6-(lipoyl)lysine <=> [Dihydrolipoyllysine-residue (2-methylpropanoyl)transferase] S-(3-methylbutanoyl)dihydrolipoyllysine + Thiamin diphosphate (R07602, EC 1.2.4.4). Catalysed by 2-oxoisovalerate dehydrogenase E1 component subunit alpha: 110240377; 2-oxoisovalerate dehydrogenase E1 component subunit beta: 110234578.
* Links Thiamin diphosphate + (S)-3-Methyl-2-oxopentanoic acid and 2-Methyl-1-hydroxybutyl-ThPP. (S)-3-Methyl-2-oxopentanoic acid + Thiamin diphosphate <=> 2-Methyl-1-hydroxybutyl-ThPP + CO2 (R07603, EC 1.2.4.4). Catalysed by 2-oxoisovalerate dehydrogenase E1 component subunit alpha: 110240377; 2-oxoisovalerate dehydrogenase E1 component subunit beta: 110234578.
* Links 2-Methyl-1-hydroxybutyl-ThPP + Enzyme N6-(lipoyl)lysine and Thiamin diphosphate + [Dihydrolipoyllysine-residue (2-methylpropanoyl)transferase] S-(2-methylbutanoyl)dihydrolipoyllysine. 2-Methyl-1-hydroxybutyl-ThPP + Enzyme N6-(lipoyl)lysine <=> [Dihydrolipoyllysine-residue (2-methylpropanoyl)transferase] S-(2-methylbutanoyl)dihydrolipoyllysine + Thiamin diphosphate (R07604, EC 1.2.4.4). Catalysed by 2-oxoisovalerate dehydrogenase E1 component subunit alpha: 110240377; 2-oxoisovalerate dehydrogenase E1 component subunit beta: 110234578.
* Thiamin diphosphate + 2-Oxoadipate => 4-Carboxy-1-hydroxybutyryl-ThPP. 2-Oxoadipate + Thiamin diphosphate <=> 4-Carboxy-1-hydroxybutyryl-ThPP + CO2 (R13166, EC 1.2.4.-). Catalysed by 2-oxoadipate dehydrogenase E1 component: 110232683.
* 4-Carboxy-1-hydroxybutyryl-ThPP + Enzyme N6-(lipoyl)lysine <=> [Dihydrolipoyllysine-residue succinyltransferase] S-glutaryldihydrolipoyllysine + Thiamin diphosphate (R13167, EC 1.2.4.-). Catalysed by 2-oxoadipate dehydrogenase E1 component: 110232683.
* [Dihydrolipoyllysine-residue succinyltransferase] S-glutaryldihydrolipoyllysine => Enzyme N6-(dihydrolipoyl)lysine + Glutaryl-CoA. Glutaryl-CoA + Enzyme N6-(dihydrolipoyl)lysine <=> CoA + [Dihydrolipoyllysine-residue succinyltransferase] S-glutaryldihydrolipoyllysine (R02571, EC 2.3.1.61). Catalysed by 2-oxoglutarate dehydrogenase E2 component (dihydrolipoamide succinyltransferase): 110237829.
* [Dihydrolipoyllysine-residue succinyltransferase] S-succinyldihydrolipoyllysine => Succinyl-CoA + Enzyme N6-(dihydrolipoyl)lysine. Succinyl-CoA + Enzyme N6-(dihydrolipoyl)lysine <=> CoA + [Dihydrolipoyllysine-residue succinyltransferase] S-succinyldihydrolipoyllysine (R02570, EC 2.3.1.61). Catalysed by 2-oxoglutarate dehydrogenase E2 component (dihydrolipoamide succinyltransferase): 110237829.

The pathway described above: Lipoic acid metabolism - Exaiptasia diaphana (Aiptasia)
KEGG pathway epa00785
Class: Metabolism > Metabolism of cofactors and vitamins

[Modules complete in this genome]
* Glycine cleavage system (M00621)
* Pyruvate oxidation, pyruvate => acetyl-CoA (M00307)
* Lipoic acid biosynthesis, eukaryotes, octanoyl-ACP => dihydrolipoyl-H (M00882)
